LPS lipid A biosynthesis in Vitreoscilla filiformis

Class: Bacterial outer membrane biogenesis. Proteins placed by automatic annotation (unreviewed entries).

Member: UDP-N-acetylglucosamine diphosphorylase (EC 2.7.7.23); glucosamine-1-phosphate N-acetyltransferase (EC 2.3.1.157). Genes: glmU (VITFI_CDS1366, A0A221KDM8)
  N-acetyl-alpha-D-glucosamine 1-phosphate + UTP + H(+) = UDP-N-acetyl-alpha-D-glucosamine + diphosphate [RHEA:13509]
  alpha-D-glucosamine 1-phosphate + acetyl-CoA = N-acetyl-alpha-D-glucosamine 1-phosphate + CoA + H(+) [RHEA:13725]
Member: UDP-3-O-(3-hydroxymyristoyl)glucosamine N-acyltransferase (EC 2.3.1.191). Genes: lpxD (VITFI_CDS2287, A0A221KGG3)
  a UDP-3-O-[(3R)-3-hydroxyacyl]-alpha-D-glucosamine + a (3R)-hydroxyacyl-[ACP] = a UDP-2-N,3-O-bis[(3R)-3-hydroxyacyl]-alpha-D-glucosamine + holo-[ACP] + H(+) [RHEA:53836]
Member: lipid-A-disaccharide synthase (EC 2.4.1.182). Genes: lpxB (VITFI_CDS2284, A0A221KG88)
  a lipid X + a UDP-2-N,3-O-bis[(3R)-3-hydroxyacyl]-alpha-D-glucosamine = a lipid A disaccharide + UDP + H(+) [RHEA:67828]
